L-methionine biosynthesis via salvage pathway in Hondaea fermentalgiana

Class: Amino-acid biosynthesis. Proteins placed by automatic annotation (unreviewed entries).

Sub-pathway: L-methionine from S-methyl-5-thio-alpha-D-ribose 1-phosphate
Step 1 of 6: S-methyl-5-thioribose-1-phosphate isomerase (EC 5.3.1.23). Genes: FCC1311_009572 (A0A2R5G341)
  5-(methylsulfanyl)-alpha-D-ribose 1-phosphate = 5-(methylsulfanyl)-D-ribulose 1-phosphate [RHEA:19989]
